Menaquinone biosynthesis in Phaeobacter porticola

Class: Quinol/quinone metabolism. Proteins placed by automatic annotation (unreviewed entries).

Sub-pathway: menaquinol from 1,4-dihydroxy-2-naphthoate
Step 2 of 2: demethylmenaquinone methyltransferase (EC 2.1.1.163); 2-methoxy-6-polyprenyl-1,4-benzoquinol methylase (EC 2.1.1.201). Genes: ubiE_2 (PhaeoP97_03554, A0A1L3IA04)
  a 2-demethylmenaquinol + S-adenosyl-L-methionine = a menaquinol + S-adenosyl-L-homocysteine + H(+) [RHEA:42640]
  a 2-methoxy-6-(all-trans-polyprenyl)benzene-1,4-diol + S-adenosyl-L-methionine = a 5-methoxy-2-methyl-3-(all-trans-polyprenyl)benzene-1,4-diol + S-adenosyl-L-homocysteine + H(+) [RHEA:28286]
